# RNA biosynthesis > RNA polymerase II-dependent transcription > transcription co-activation > MEDIATOR complex > middle module > component MED7

Organism: Chenopodium quinoa
Source: MapMan bin assignment (MapMan store resource 546)

Genes assigned to this bin (1):
- aur62015286-ra

Identifier: 15.3.4.4.2.2
Parent bin: RNA biosynthesis > RNA polymerase II-dependent transcription > transcription co-activation > MEDIATOR complex > middle module
